# Sulfur relay system - Idiomarina loihiensis GSL 199
KEGG pathway ili04122
Organism: Idiomarina loihiensis GSL 199 (Prokaryotes > Bacteria > other Gammaproteobacteria > Idiomarina)
The steps and any description are KEGG's general ones. This genome's genes are matched to them by orthology.
Class: Genetic Information Processing > Folding, sorting and degradation

Interactions and regulation (reference wiring, genes placed by orthology)
K734_05240 [iscS]/K734_10270 [iscS] activates K734_00045 [tusA].
K734_00045 [tusA] activates K734_03300 [tusD].
K734_03300 [tusD] activates K734_03305 [tusC] and K734_03315 [tusE].
K734_03315 [tusE] activates mnmA by binding.
K734_03310 [tusB] activates K734_03305 [tusC].
K734_05240 [iscS]/K734_10270 [iscS] activates K734_10745 [thiI].
K734_10745 [thiI] binds K734_03845 [thiF].
K734_03850 [thiS] activates K734_03845 [thiF].

Genes
K734_05240: hypothetical protein [K04487; EC 2.8.1.7]
K734_10270: cysteine sulfinate desulfinase [K04487; EC 2.8.1.7]
K734_00045: redox protein, regulator of disulfide bond formation [K04085; EC 2.8.1.-]
K734_03310: hypothetical protein [K07237]
K734_03305: hypothetical protein [K07236]
K734_03300: hypothetical protein [K07235; EC 2.8.1.-]
K734_03315: sulfite reductase subunit gamma [K11179; EC 2.8.1.-]
mnmA (K734_06585): tRNA-specific 2-thiouridylase MnmA [K00566; EC 2.8.1.13]
K734_10745: tRNA s(4)U8 sulfurtransferase [K03151; EC 2.8.1.4]
K734_03850: thiamine biosynthesis protein ThiS [K03154]
K734_03845: thiamine biosynthesis protein ThiF [K03148; EC 2.7.7.73]
